A KEGG organism pathway
Organism: Paenibacillus algicola (Prokaryotes > Bacteria > Bacilli > Paenibacillus)
Derived from the reference map by orthology, which does not show that the pathway is active here.

Reactions
L-Methionine => S-Adenosyl-L-methionine. Orthophosphate + Diphosphate + S-Adenosyl-L-methionine <=> ATP + L-Methionine + H2O (R00177, EC 2.5.1.6). Catalysed by S-adenosylmethionine synthetase: E6C60_3877.
cis-beta-D-Glucosyl-2-hydroxycinnamate => cis-2-Hydroxycinnamate. cis-beta-D-Glucosyl-2-hydroxycinnamate + H2O <=> cis-2-Hydroxycinnamate + D-Glucose (R04998, EC 3.2.1.21). Catalysed by beta-glucosidase: E6C60_0759, E6C60_1089, E6C60_2173, E6C60_2933.
3-Dehydroshikimate => 3,5-Dehydroshikimate. 3-Dehydroshikimate + NADP+ <=> 3,5-Dehydroshikimate + NADPH + H+ (R12885, EC 1.1.1.25). Catalysed by shikimate dehydrogenase: E6C60_1413.

This pathway is Biosynthesis of various plant secondary metabolites - Paenibacillus algicola.
KEGG pathway palo00999
Class: Metabolism > Biosynthesis of other secondary metabolites
